One subsystem of EMBL GEMs Gulosibacter molinativorax DSM 13485, a genome-scale metabolic model of Gulosibacter molinativorax DSM 13485: 9 reactions and 4 genes.
The model file names no subsystems; reactions are grouped by the subsystem or pathway that their identifiers have in BiGG, VMH, KEGG or MetaCyc, so a group may be only a fragment of its pathway.

1. N-Acetylneuraminate pyruvate-lyase, EC 2.5.1.56
   N-Acetyl-D-mannosamine + H2O + Phosphoenolpyruvate → N-Acetylneuraminate + Phosphate  (cytosol)
   Genes: WP_026937624.1

2. Murein D,D-carboxypeptidase (murein5p3p) (periplasm), EC 3.4.16.4
   H2O + Two linked disacharide pentapeptide and tripeptide murein units (uncrosslinked, middle of chain) → D-Alanine + Two linked disacharide tetrapeptide and tripeptide murein units (uncrosslinked, middle of chain)  (periplasm)
   Genes: WP_084147622.1

3. Murein polymerizing transglycosylase
   2 Undecaprenyl-diphospho-N-acetylmuramoyl-(N-acetylglucosamine)-L-ala-D-glu-meso-2,6-diaminopimeloyl-D-ala-D-ala [cytosol] → 2 H+ [cytosol] + 2 Undecaprenyl diphosphate [cytosol] + Two linked disacharide pentapeptide murein units (uncrosslinked, middle of chain) [periplasm]
   Genes: WP_051267192.1

4. Murein crosslinking transpeptidase 1A:(A2pm->D-ala) (periplasm)
   Two linked disacharide pentapeptide murein units (uncrosslinked, middle of chain) → D-Alanine + Two disacharide linked murein units, pentapeptide crosslinked tetrapeptide (A2pm->D-ala) (middle of chain)  (periplasm)
   Genes: WP_026936880.1 or WP_051267192.1

5. Murein D,D-carboxypeptidase (murein5px4p) (periplasm), EC 3.4.16.4
   H2O + Two disacharide linked murein units, pentapeptide crosslinked tetrapeptide (A2pm->D-ala) (middle of chain) → D-Alanine + Two disacharide linked murein units, tetrapeptide corsslinked tetrapeptide (A2pm->D-ala) (middle of chain)  (periplasm)
   Genes: WP_084147622.1

6. Murein crosslinking transpeptidase 1B:(A2pm->A2pm) (periplasm)
   Two linked disacharide pentapeptide murein units (uncrosslinked, middle of chain) → D-Alanyl-D-alanine + Two disacharide linked murein units, pentapeptide corsslinked tripeptide (A2pm->A2pm) (middle of chain)  (periplasm)
   Genes: WP_026936880.1 or WP_051267192.1

7. Murein D,D-carboxypeptidase (murein5p5p) (periplasm), EC 3.4.16.4
   H2O + Two linked disacharide pentapeptide murein units (uncrosslinked, middle of chain) → D-Alanine + Two linked disacharide pentapeptide and tetrapeptide murein units (uncrosslinked, middle of chain)  (periplasm)
   Genes: WP_084147622.1

8. Murein D,D-carboxypeptidase (murein5p4p) (periplasm), EC 3.4.16.4
   H2O + Two linked disacharide pentapeptide and tetrapeptide murein units (uncrosslinked, middle of chain) → D-Alanine + Two linked disacharide tetrapeptide murein units (uncrosslinked, middle of chain)  (periplasm)
   Genes: WP_084147622.1

9. Murein L,D-carboxypeptidase (murein4p4p) (periplasm), EC 3.4.17.13
   H2O + Two linked disacharide tetrapeptide murein units (uncrosslinked, middle of chain) → D-Alanine + Two linked disacharide tetrapeptide and tripeptide murein units (uncrosslinked, middle of chain)  (periplasm)

Genes: WP_026937624.1, WP_026936880.1, WP_051267192.1, WP_084147622.1

Subsystem: Murein Biosynthesis